# C5-Branched dibasic acid metabolism - Streptomyces decoyicus
KEGG pathway sdw00660
Organism: Streptomyces decoyicus (Prokaryotes > Bacteria > Actinomycetota > Streptomyces)
Derived from the reference map by orthology, which does not show that the pathway is active here.
Class: Metabolism > Carbohydrate metabolism

[Isoleucine biosynthesis, pyruvate => 2-oxobutanoate (module M00535, partly present)]
Step 1: Pyruvate => (R)-2-Methylmalate. Reaction R07399. No gene is listed for this step.
Step 2: (R)-2-Methylmalate <=> 2-Methylmaleate. (R)-2-Methylmalate <=> 2-Methylmaleate + H2O (R03896, EC 4.2.1.35). Catalysed by 3-isopropylmalate/(R)-2-methylmalate dehydratase large subunit: leuC (K7C20_26320); 3-isopropylmalate/(R)-2-methylmalate dehydratase small subunit: leuD (K7C20_26325).
Step 3: 2-Methylmaleate <=> D-erythro-3-Methylmalate. 2-Methylmaleate + H2O <=> D-erythro-3-Methylmalate (R03898, EC 4.2.1.35). Catalysed by 3-isopropylmalate/(R)-2-methylmalate dehydratase large subunit: leuC; 3-isopropylmalate/(R)-2-methylmalate dehydratase small subunit: leuD.
Step 4: D-erythro-3-Methylmalate <=> 2-Oxobutanoate. 2-Oxobutanoate + CO2 + NADH + H+ <=> D-erythro-3-Methylmalate + NAD+ (R00994, EC 1.1.1.85). Catalysed by 3-isopropylmalate dehydrogenase: K7C20_26130.

[Further reactions]
Pyruvate => (S)-2-Acetolactate. (S)-2-Acetolactate + CO2 <=> 2 Pyruvate (R00226, EC 2.2.1.6). Catalysed by acetolactate synthase I/II/III large subunit: K7C20_18290, K7C20_26075, K7C20_13230; acetolactate synthase I/III small subunit: ilvN (K7C20_26080).
Propanoyl-CoA + Glyoxylate <=> L-erythro-3-Methylmalyl-CoA (R00934, EC 4.1.3.24). Catalysed by malyl-CoA/(S)-citramalyl-CoA lyase: K7C20_34930.
Itaconate <=> Itaconyl-CoA. ATP + Itaconate + CoA <=> ADP + Orthophosphate + Itaconyl-CoA (R02404, EC 6.2.1.5). Catalysed by succinyl-CoA synthetase alpha subunit: sucD (K7C20_22695); succinyl-CoA synthetase beta subunit: sucC (K7C20_22690).
Itaconyl-CoA <=> Itaconate. Succinyl-CoA + Itaconate <=> Succinate + Itaconyl-CoA (R02407, EC 2.8.3.-). Catalysed by itaconate CoA-transferase: K7C20_36115.
(3S)-Citramalyl-CoA <=> Pyruvate. (3S)-Citramalyl-CoA <=> Acetyl-CoA + Pyruvate (R00237, EC 4.1.3.25). Catalysed by malyl-CoA/(S)-citramalyl-CoA lyase: K7C20_34930.
(S)-2-Methylmalate <=> (3S)-Citramalyl-CoA. Succinyl-CoA + (S)-2-Methylmalate <=> Succinate + (3S)-Citramalyl-CoA (R03154, EC 2.8.3.22). Catalysed by itaconate CoA-transferase: K7C20_36115.
